Menaquinone biosynthesis in Nocardioides aurantiacus

Class: Quinol/quinone metabolism. Proteins placed by automatic annotation (unreviewed entries).

Sub-pathway: menaquinol from 1,4-dihydroxy-2-naphthoate
Step 1 of 2: 1,4-dihydroxy-2-naphthoate polyprenyltransferase (EC 2.5.1.74). Genes: menA (EDD33_0329, A0A3N2CQB8)
  an all-trans-polyprenyl diphosphate + 1,4-dihydroxy-2-naphthoate + H(+) = a 2-demethylmenaquinol + CO2 + diphosphate [RHEA:26478]
Step 2 of 2: demethylmenaquinone methyltransferase (EC 2.1.1.163). Genes: menG (EDD33_0338, A0A3N2CPS1)
  a 2-demethylmenaquinol + S-adenosyl-L-methionine = a menaquinol + S-adenosyl-L-homocysteine + H(+) [RHEA:42640]

Not placed at a step:
Member: o-succinylbenzoate synthase (EC 4.2.1.113). Genes: menC (EDD33_0331, A0A3N2CQ13)
  (1R,6R)-6-hydroxy-2-succinyl-cyclohexa-2,4-diene-1-carboxylate = 2-succinylbenzoate + H2O [RHEA:10196]
Member: 2-succinyl-5-enolpyruvyl-6-hydroxy-3-cyclohexene-1-carboxylic-acid synthase (EC 2.2.1.9). Genes: menD (EDD33_0332, A0A3N2CPR4)
  isochorismate + 2-oxoglutarate + H(+) = 5-enolpyruvoyl-6-hydroxy-2-succinyl-cyclohex-3-ene-1-carboxylate + CO2 [RHEA:25593]
Member: 1,4-dihydroxy-2-naphthoyl-CoA synthase (EC 4.1.3.36). Genes: menB (EDD33_3702, A0A3N2CZ31)
  2-succinylbenzoyl-CoA + H(+) = 1,4-dihydroxy-2-naphthoyl-CoA + H2O [RHEA:26562]
